MapMan bin: Protein homeostasis > autophagy > initiation complex > multifunctional scaffold component ATG11
Species: Beta vulgaris
Database: MapMan bin assignment (PLAZA 5.0)
Identifier: 19.3.1.3
Parent bin: Protein homeostasis > autophagy > initiation complex

Genes assigned to this bin (1):
- EL10Ac8g18909
